4 hydroxyphenylacetate catabolism in Afipia clevelandensis ATCC 49720
Subsystem of EMBL GEMs Afipia clevelandensis ATCC 49720, a genome-scale metabolic model of Afipia clevelandensis ATCC 49720. It holds 8 reactions and 4 genes.
The model file names no subsystems; reactions are grouped by the subsystem or pathway that their identifiers have in BiGG, VMH, KEGG or MetaCyc, so a group may be only a fragment of its pathway.

reaction | equation | compartment | EC | gene rule | PMID
4 hydroxyphenylacetate 3 monooxygenase FADH2 | FADH2 + O2 + 4-Hydroxyphenylacetate → FAD + H2O + 3-4-Dihydroxyphenylacetate | cytosol | 1.14.14.9 | WP_002712676.1 or WP_040301027.1 | -
3 4 dihydroxyphenylacetate 2 3 dioxygenase | O2 + 3-4-Dihydroxyphenylacetate → H+ + 2-Hydroxy-5-carboxymethylmuconate-Semialdehyde | cytosol | 1.13.11.15 | - | -
4 carboxy 2 hydroxymuconate 6 semialdehyde dehydrogenase | H2O + NAD+ + 2-Hydroxy-5-carboxymethylmuconate-Semialdehyde → 2 H+ + NADH + 5-Carboxymethyl-2-hydroxymuconate | cytosol | 1.2.1.60 | - | -
5 carboxymethyl 2 hydroxymuconate delta isomerase | 5-Carboxymethyl-2-hydroxymuconate → 5-Carboxy-2-oxohept-3-enedioate | cytosol | 5.3.3.10 | - | -
5 carboxy 2 oxohept 3 enedioate decarboxylation | H+ + 5-Carboxy-2-oxohept-3-enedioate → CO2 + 2-Hydroxyhepta-2-4-dienedioate | cytosol | - | WP_002714585.1 | -
2hh24dd hydratase | H2O + 2-Hydroxyhepta-2-4-dienedioate → 4-Hydroxy-2-ketopimelate | cytosol | - | - | -
4h2kpi Lyase | 4-Hydroxy-2-ketopimelate → Pyruvate + Succinic semialdehyde | cytosol | 4.1.2.52 | WP_009735766.1 | -
4 hydroxyphenylacetate 3 monooxygenase nadh | H+ + NADH + O2 + 4-Hydroxyphenylacetate → H2O + NAD+ + 3-4-Dihydroxyphenylacetate | cytosol | 1.14.14.9 | WP_002712676.1 or WP_040301027.1 | -